One subsystem of AGORA2 Lachnospiraceae nov ERR1022342, a genome-scale metabolic model of Lachnospiraceae nov ERR1022342, version 2.01: 7 reactions and 13 genes.
Reactions are grouped by the subsystem they have in other AGORA2 strains.

1. Alanine Racemase, EC 5.1.1.1
   L-alanine <=> D-alanine  (cytoplasm)
   Genes: ERR1022342.contigs.RAST.CDS.2862

2. D-alanine--D-alanine ligase (EC 6.3.2.4)
   2 D-alanine + ATP => ADP + D-Alanyl-D-alanine + H+ + phosphate  (cytoplasm)

3. Argininosuccinate Lyase, EC 4.3.2.1
   N(omega)-(L-Arginino)succinate <=> L-arginine + Fumarate  (cytoplasm)
   Genes: ERR1022342.contigs.RAST.CDS.2911

4. Argininosuccinate Synthase, EC 6.3.4.5
   L-aspartate + ATP + L-citrulline => AMP + N(omega)-(L-Arginino)succinate + H+ + Diphosphate  (cytoplasm)
   Genes: ERR1022342.contigs.RAST.CDS.2156

5. Asparagine Synthase (Glutamine-Hydrolysing), EC 6.3.5.4
   L-aspartate + ATP + L-glutamine + H2O => AMP + L-asparagine + L-glutamate + H+ + Diphosphate  (cytoplasm)
   Genes: ERR1022342.contigs.RAST.CDS.835 or ERR1022342.contigs.RAST.CDS.837

6. L-Asparagine Amidohydrolase / Cyanoamino Acid Metabolism / Nitrogen Metabolism Ec:3.5.1.1 Ec:3.5.1.38
   L-asparagine + H2O => L-aspartate + Ammonium  (cytoplasm)
   Genes: ERR1022342.contigs.RAST.CDS.2567

7. Aspartate Transaminase, EC 2.6.1.1
   2-Oxoglutarate + L-aspartate <=> L-glutamate + Oxaloacetate  (cytoplasm)
   Genes: ERR1022342.contigs.RAST.CDS.929 or ERR1022342.contigs.RAST.CDS.3053 or ERR1022342.contigs.RAST.CDS.1823 or ERR1022342.contigs.RAST.CDS.3042 or ERR1022342.contigs.RAST.CDS.507 or ERR1022342.contigs.RAST.CDS.3041 or ERR1022342.contigs.RAST.CDS.915

Genes: ERR1022342.contigs.RAST.CDS.2862, ERR1022342.contigs.RAST.CDS.2911, ERR1022342.contigs.RAST.CDS.2156, ERR1022342.contigs.RAST.CDS.835, ERR1022342.contigs.RAST.CDS.837, ERR1022342.contigs.RAST.CDS.929, ERR1022342.contigs.RAST.CDS.3053, ERR1022342.contigs.RAST.CDS.1823, ERR1022342.contigs.RAST.CDS.3042, ERR1022342.contigs.RAST.CDS.507, ERR1022342.contigs.RAST.CDS.3041, ERR1022342.contigs.RAST.CDS.915, ERR1022342.contigs.RAST.CDS.2567

Subsystem: Alanine and aspartate metabolism